Arginine biosynthesis in Chlamydia pneumoniae CWL029

Genome GCF_000008745.1 (Chlamydiota); 1 of 12 orthologous groups present.

- ArgE, Acetylornithine deacetylase (COG0624; EC 3.5.1.16): CPN_RS05055 (WP_041466982.1, 456 aa)
Not found in this genome: ArgA (COG1246), ArgJ (COG1364), ArgB (COG0548), ArgC (COG0002), ArgD (COG0160), ArgD (COG4992), CarA (COG0505), CarB (COG0458), ArgF (COG0078), ArgG (COG0137), ArgH (COG0165)
